glycine biosynthesis

Organism: Zea mays Ky21
Source: MaizeGDB_E2P2_Ky21 E2P2 pathway table (computationally predicted pathway/genome database)

Steps:
1. L-glutamate + glyoxylate <=> 2-oxoglutarate + glycine (EC 2.6.1.4; GLYCINE-AMINOTRANSFERASE-RXN)
   enzyme: glycine transaminase, encoded by Zm00031ab035780, Zm00031ab122220, Zm00031ab139930, Zm00031ab310150
2. glyoxylate + L-serine <=> glycine + hydroxypyruvate (EC 2.6.1.45; SERINE-GLYOXYLATE-AMINOTRANSFERASE-RXN)
   enzyme: serine--glyoxylate transaminase, encoded by Zm00031ab035780
3. L-threonine <=> glycine + acetaldehyde (EC 4.1.2.48, 4.1.2.5; THREONINE-ALDOLASE-RXN)
   enzyme: low-specificity L-threonine aldolase, encoded by Zm00031ab042140, Zm00031ab080570, Zm00031ab080600, Zm00031ab080620, Zm00031ab296900, Zm00031ab364430, Zm00031ab444420
4. L-serine + a tetrahydrofolate <=> glycine + a 5,10-methylenetetrahydrofolate + H2O (EC 2.1.2.1; GLYOHMETRANS-RXN)
   enzyme: glycine hydroxymethyltransferase, encoded by Zm00031ab031380, Zm00031ab051780, Zm00031ab058950, Zm00031ab151470, Zm00031ab167040, Zm00031ab176550, Zm00031ab331200, Zm00031ab380950, Zm00031ab393140

Genes (20): Zm00031ab035780, Zm00031ab122220, Zm00031ab139930, Zm00031ab310150, Zm00031ab042140, Zm00031ab080570, Zm00031ab080600, Zm00031ab080620, Zm00031ab296900, Zm00031ab364430, Zm00031ab444420, Zm00031ab031380, Zm00031ab051780, Zm00031ab058950, Zm00031ab151470, Zm00031ab167040, Zm00031ab176550, Zm00031ab331200, Zm00031ab380950, Zm00031ab393140

Identifier: GLYSYN2-PWY
Pathway class: Glycine Biosynthesis
Linked pathways: L-threonine -> L-threonine biosynthesis; L-serine -> L-serine biosynthesis I
Evidence in the reference record: computational

Summary (from the reference record of this pathway):
In plants, glycine can be generated from at least three routes. One involves serine hydroxymethyltransferase. Serine hydroxymethyltransferase catalyzes a reversible reaction, the interconversion of serine and glycine. The reaction equilibrium slightly favors glycine production. In leaves, during photorespiration when the high concentration of glycine is produced, the reaction is driven towards serine biosynthesis. In roots and other non-photorespiratory tissues, the enzyme more likely contributes to glycine biosynthesis. The Arabidopsis genome has at least five predicted serine hydroxymethyltransferase genes. Two of them have mitochondrial targeting signals, and the other three don't have any organelle targeting signals and probably cytosolic[PMID 10806255]. However, their molecular functions and in vivo roles remain to be characterized. Another route of glycine biosynthesis is via threonine aldolase, which converts threonine to glycine and acetaldehyde. There are two genes in Arabidopsis encoding functional threonine aldolase. Knock-out mutants of THA1 have a 50-fold buildup of threonine and a 50% decrease of glycine content in seedlings. Knock-out mutants of THA2 is lethal. The THA2 mutant can be rescued by overproduction of threonine deaminase, another route of threonine degradation, indicating that over-accumulation of threonine rather than the decrease of glycine causes the lethal phenotype. It also indicates that glycine production via the threonine aldolase route is not essential in Arabidopsis[PMID 17172352]. Glycine can also be produced from glyoxylate by glyoxylate aminotransferase. There are at least two distinct types of glyoxylate aminotransferase activities in plants. One has primarily serine:glyoxylate aminotransferase activity, the other exhibits primarily glutamate:glyoxylate aminotransferase activity. In Arabidopsis, a single gene, AGT1, encodes the former enzyme, whereas two genes AOAT1 (GGAT1) and AOAT2 (GGAT2) are responsible for the later enzyme activity. Mutations of AGT1 or AOAT1 indicate that both genes are important for photorespiration in the peroxisome[PMID 11309139, 12631323].
